EMBL GEMs Spirosoma aerolatum KACC 17939: Aromatic Compound degradation
Organism: Spirosoma aerolatum KACC 17939
3 reactions and 4 genes.
The model file names no subsystems; reactions are grouped by the subsystem or pathway that their identifiers have in BiGG, VMH, KEGG or MetaCyc, so a group may be only a fragment of its pathway.

reaction | equation | compartment | EC | gene rule | PMID
SUCBZT1: Succinyl:benzoate CoA transferase | 4 H+ + Succinyl-CoA + Benzoate <=> Succinate + Benzoyl-CoA | cytosol | - | WP_080056242.1 | -
SUCBZT2: Succinyl:4-hydroxybenzoate CoA transferase | 4-Hydroxybenzoate + Succinyl-CoA <=> Succinate + 4 hydroxybenoyl CoA | cytosol | - | WP_080056242.1 | -
4HBZR: 4-hydroxybenzoylCoA reducatse | 6 H+ + 4 hydroxybenoyl CoA + Ferredoxin (reduced form 4:2) => H2O + Benzoyl-CoA + Ferredoxin (oxidized form 4:2) | cytosol | - | WP_080053745.1 and WP_080056362.1 and WP_080056363.1 | -